Pathway: Nitrotoluene degradation - Azospirillum humicireducens
KEGG pathway ahu00633
Organism: Azospirillum humicireducens (Prokaryotes > Bacteria > Alphaproteobacteria > Azospirillum)
Projected from a reference pathway through KEGG orthologs, so not all of it need apply to this organism.
Class: Metabolism > Xenobiotics biodegradation and metabolism

## Reactions
  Trinitrotoluene => 4-Hydroxylamino-2,6-dinitrotoluene. Trinitrotoluene + 2 NADPH + 2 H+ <=> 4-Hydroxylamino-2,6-dinitrotoluene + 2 NADP+ + H2O (R08014, EC 1.-.-.-). Catalysed by N-ethylmaleimide reductase: A6A40_02250, A6A40_09740.
  2,4-Diamino-6-nitrotoluene <=> 2,4-Diamino-6-hydroxylaminotoluene (R08034, EC 1.12.99.6). Catalysed by hydrogenase large subunit: A6A40_29095; hydrogenase small subunit: A6A40_29090; uptake hydrogenase small subunit: A6A40_29035; uptake hydrogenase large subunit: A6A40_27075, A6A40_29040.
  Trinitrotoluene => 4-Hydroxylamino-2,6-dinitrotoluene. Trinitrotoluene + 2 NADH + 2 H+ <=> 4-Hydroxylamino-2,6-dinitrotoluene + 2 NAD+ + H2O (R08017, EC 1.-.-.-). Catalysed by N-ethylmaleimide reductase: A6A40_02250, A6A40_09740.
  Trinitrotoluene => 2-Hydroxylamino-4,6-dinitrotoluene. Trinitrotoluene + 2 NADH + 2 H+ <=> 2-Hydroxylamino-4,6-dinitrotoluene + 2 NAD+ + H2O (R08042, EC 1.-.-.-). Catalysed by N-ethylmaleimide reductase: A6A40_02250, A6A40_09740.
  2,4-Dinitrotoluene => 4-Methyl-5-nitrocatechol. 2,4-Dinitrotoluene + NADH + Oxygen + H+ <=> 4-Methyl-5-nitrocatechol + NAD+ + Nitrite (R09233, EC 1.14.12.24). Catalysed by naphthalene 1,2-dioxygenase ferredoxin component: A6A40_17430.

## Compounds on the reference map, across all species
4-Cresol; (S)-Methylmalonate semialdehyde; 2,4-Dinitrotoluene; 2,4-Diaminotoluene; Trinitrotoluene; 4-Hydroxylamino-2,6-dinitrotoluene; 2-Hydroxylamino-4,6-dinitrotoluene; 4-Amino-2,6-dinitrotoluene; 2-Amino-4,6-dinitrotoluene; 2,4-Diamino-6-nitrotoluene; 2,6-Diamino-4-nitrotoluene; 2-Amino-4-nitrotoluene; 2,4-Diamino-6-hydroxylaminotoluene; 2,4,6-Triaminotoluene; 2,4,6-Trihydroxytoluene; 2,4-Dihydroxylamino-6-nitrotoluene; 4-Amino-2-hydroxylamino-6-nitrotoluene; 4,4',6,6'-Tetranitro-2,2'-azoxytoluene; 2,4',6,6'-Tetranitro-2',4-azoxytoluene; 2,2',6,6'-Tetranitro-4,4'-azoxytoluene; 2-Amino-5-hydroxyl-4-hydroxylamino-6-nitrotoluene; 4-Acetamido-2-amino-6-nitrotoluene; 4-Methyl-5-nitrocatechol; 2-Hydroxy-5-methylquinone; 2,4,5-Trihydroxytoluene; cis,cis-2,4-Dihydroxy-5-methyl-6-oxo-2,4-hexadienoate; 4-Amino-2-nitrotoluene

## Related pathways
  Valine, leucine and isoleucine degradation; Toluene degradation
